Organism: Colletotrichum fioriniae PJ7. Proteins placed by automatic annotation (unreviewed entries).

Other members. Genes: CFIO01_12030 (A0A010QWW0)

Pathway: pyridoxal 5'-phosphate salvage (cofactor metabolism) in Colletotrichum fioriniae PJ7.
